Lysine biosynthesis in Acidisoma PAMC 29798

Genome GCF_030252425.1 (Alphaproteobacteria); 11 of 12 orthologous groups present.

- MetL1, Aspartate kinase (COG0527; EC 2.7.2.4): QP803_RS19700 (WP_284945163.1, 405 aa)
- Asd, Aspartate-semialdehyde dehydrogenase (COG0136; EC 1.2.1.11): QP803_RS14470 (WP_284944174.1, 344 aa)
- DapA, 4-hydroxy-tetrahydrodipicolinate synthase (COG0329; EC 4.3.3.7): QP803_RS00675 (WP_284945764.1, 292 aa), QP803_RS02930 (WP_284946182.1, 308 aa), QP803_RS22075 (WP_284948132.1, 320 aa)
- DapB, 4-hydroxy-tetrahydrodipicolinate reductase (COG0289; EC 1.17.1.8): QP803_RS00935 (WP_284947786.1, 243 aa)
- DapD, Tetrahydrodipicolinate N-succinyltransferase (COG2171; EC 2.3.1.117): QP803_RS13115 (WP_284943918.1, 278 aa)
- AbgB, N-acetyldiaminopimelate deacetylase (COG1473; EC 3.5.1.47): QP803_RS20165 (WP_284945248.1, 391 aa)
- DapF, Diaminopimelate epimerase (COG0253; EC 5.1.1.7): QP803_RS13285 (WP_284943947.1, 278 aa)
- LysA, Diaminopimelate decarboxylase (COG0019; EC 4.1.1.20): QP803_RS02685 (WP_284946135.1, 446 aa), QP803_RS03540 (WP_284946296.1, 407 aa)
- ARO8, 2-aminoadipate aminotransferase (COG1167; EC 2.6.1.39): QP803_RS01655 (WP_284945944.1, 462 aa), QP803_RS07280 (WP_284947120.1, 491 aa), QP803_RS09030 (WP_284947436.1, 469 aa), QP803_RS21400 (WP_284945512.1, 469 aa), QP803_RS22265 (WP_284948164.1, 475 aa)
- LysX, LysW-2-aminoadipate ligase (COG0189; EC 6.3.2.43): QP803_RS02870 (WP_284946170.1, 317 aa), QP803_RS18055 (WP_284947953.1, 368 aa)
- Saccharopine reductase, EC 1.5.1.10 (COG1748): QP803_RS22870 (WP_284948228.1, 416 aa)
Not found in this genome: Lys2b (COG3320)
